Organism: Tepidimonas thermarum. Proteins placed by automatic annotation (unreviewed entries).

Sub-pathway: pyridoxal 5'-phosphate from pyridoxine 5'-phosphate
Step 1 of 1: pyridoxal 5'-phosphate synthase (EC 1.4.3.5). Genes: pdxH (Tther_00439, A0A554X722)
  pyridoxine 5'-phosphate + O2 = pyridoxal 5'-phosphate + H2O2 [RHEA:15149]
  pyridoxamine 5'-phosphate + O2 + H2O = pyridoxal 5'-phosphate + H2O2 + NH4(+) [RHEA:15817]

Pathway: pyridoxal 5'-phosphate salvage (cofactor metabolism) in Tepidimonas thermarum.
